Peptidyl-diphthamide biosynthesis in Adineta ricciae

Class: Protein modification. Proteins placed by automatic annotation (unreviewed entries).

Member: diphthine--ammonia ligase (EC 6.3.1.14). Genes: XAT740_LOCUS50389 (A0A816CDX9), XAT740_LOCUS50655 (A0A816CQ63)
  diphthine-[translation elongation factor 2] + NH4(+) + ATP = diphthamide-[translation elongation factor 2] + AMP + diphosphate + H(+) [RHEA:19753]
Member: 2-(3-amino-3-carboxypropyl)histidine synthase (EC 2.5.1.108). Genes: XAT740_LOCUS54770 (A0A816EA77), XAT740_LOCUS54775 (A0A816EMC8)
  L-histidyl-[translation elongation factor 2] + S-adenosyl-L-methionine = 2-[(3S)-amino-3-carboxypropyl]-L-histidyl-[translation elongation factor 2] + S-methyl-5'-thioadenosine + H(+) [RHEA:36783]
Member: diphthine methyl ester synthase (EC 2.1.1.314). Genes: XAT740_LOCUS54878 (A0A816EI63), XAT740_LOCUS54884 (A0A816ENY6)
  2-[(3S)-amino-3-carboxypropyl]-L-histidyl-[translation elongation factor 2] + 4 S-adenosyl-L-methionine = diphthine methyl ester-[translation elongation factor 2] + 4 S-adenosyl-L-homocysteine + 3 H(+) [RHEA:42652]
Other members. Genes: XAT740_LOCUS15331 (A0A813MLA7), XAT740_LOCUS15275 (A0A814JWF8)
